Pathway: One carbon pool by folate - Ochrobactrum quorumnocens
KEGG pathway och00670
Organism: Ochrobactrum quorumnocens (Prokaryotes > Bacteria > Alphaproteobacteria > Ochrobactrum)
The steps and any description are KEGG's general ones. This genome's genes are matched to them by orthology.
Class: Metabolism > Metabolism of cofactors and vitamins

C1-unit interconversion, prokaryotes (module M00140, partly present)
Step 1: Tetrahydrofolate <=> 5,10-Methylenetetrahydrofolate. 5,10-Methylenetetrahydrofolate + Glycine + H2O <=> Tetrahydrofolate + L-Serine (R00945, EC 2.1.2.1). Catalysed by glycine hydroxymethyltransferase: CES85_0800.
Step 2: 5,10-Methylenetetrahydrofolate <=> 5,10-Methenyltetrahydrofolate. 5,10-Methylenetetrahydrofolate + NADP+ <=> 5,10-Methenyltetrahydrofolate + NADPH (R01220, EC 1.5.1.5). Catalysed by methylenetetrahydrofolate dehydrogenase (NADP+) / methenyltetrahydrofolate cyclohydrolase: CES85_4425.
Step 3: 5,10-Methenyltetrahydrofolate <=> 10-Formyltetrahydrofolate. 5,10-Methenyltetrahydrofolate + H2O <=> 10-Formyltetrahydrofolate + H+ (R01655, EC 3.5.4.9). Catalysed by methylenetetrahydrofolate dehydrogenase (NADP+) / methenyltetrahydrofolate cyclohydrolase: CES85_4425.
Step 4: 10-Formyltetrahydrofolate <=> Tetrahydrofolate. Reaction R00943. No gene is listed for this step.

Further reactions
* 5-Methyltetrahydrofolate <=> Tetrahydrofolate. 5-Methyltetrahydrofolate + L-Homocysteine <=> Tetrahydrofolate + L-Methionine (R00946, EC 2.1.1.13). Catalysed by 5-methyltetrahydrofolate--homocysteine methyltransferase: metH (CES85_0206).
* Tetrahydrofolate <=> 5,10-Methylenetetrahydrofolate. [Protein]-S8-aminomethyldihydrolipoyllysine + Tetrahydrofolate <=> Dihydrolipoylprotein + 5,10-Methylenetetrahydrofolate + Ammonia (R04125, EC 2.1.2.10). Catalysed by glycine cleavage system T protein (aminomethyltransferase): gcvT (CES85_4057).
* 5,10-Methylenetetrahydrofolate <=> Dihydrofolate. dUMP + 5,10-Methylenetetrahydrofolate <=> Dihydrofolate + dTMP (R02101, EC 2.1.1.45). Catalysed by thymidylate synthase: thyA (CES85_1535).
* Dihydrofolate <=> Tetrahydrofolate. Tetrahydrofolate + NAD+ <=> Dihydrofolate + NADH + H+ (R00936, EC 1.5.1.3). Catalysed by dihydrofolate reductase: CES85_1534.
* Dihydrofolate <=> Tetrahydrofolate. Tetrahydrofolate + NADP+ <=> Dihydrofolate + NADPH + H+ (R00939, EC 1.5.1.3). Catalysed by dihydrofolate reductase: CES85_1534.
* 5,10-Methylenetetrahydrofolate => 5-Methyltetrahydrofolate. 5-Methyltetrahydrofolate + NAD+ <=> 5,10-Methylenetetrahydrofolate + NADH + H+ (R07168, EC 1.5.1.54). Catalysed by methylenetetrahydrofolate reductase (NADH): metF (CES85_1595).
* 5,10-Methenyltetrahydrofolate => Folinic acid. Folinic acid <=> 5,10-Methenyltetrahydrofolate + H2O (R02300, EC 2.1.2.10). Catalysed by glycine cleavage system T protein (aminomethyltransferase): gcvT.
* Folinic acid => 5,10-Methenyltetrahydrofolate. ATP + Folinic acid + H+ <=> ADP + Orthophosphate + 5,10-Methenyltetrahydrofolate (R02301, EC 6.3.3.2). Catalysed by 5-formyltetrahydrofolate cyclo-ligase: CES85_2105.
* 5,10-Methenyltetrahydrofolate => Tetrahydrofolate. 5'-Phosphoribosylglycinamide + 5,10-Methenyltetrahydrofolate + H2O <=> 5'-Phosphoribosyl-N-formylglycinamide + Tetrahydrofolate (R04326, EC 2.1.2.2). Catalysed by phosphoribosylglycinamide formyltransferase 1: purN (CES85_0747).
* 10-Formyltetrahydrofolate => Tetrahydrofolate. 10-Formyltetrahydrofolate + H2O <=> Formate + Tetrahydrofolate (R00944, EC 3.5.1.10). Catalysed by formyltetrahydrofolate deformylase: CES85_4739, CES85_1855.
* 10-Formyltetrahydrofolate => Tetrahydrofolate. L-Methionyl-tRNA + 10-Formyltetrahydrofolate <=> Tetrahydrofolate + N-Formylmethionyl-tRNA (R03940, EC 2.1.2.9). Catalysed by methionyl-tRNA formyltransferase: fmt (CES85_1965).
* 10-Formyltetrahydrofolate <=> Tetrahydrofolate. 10-Formyltetrahydrofolate + 5'-Phosphoribosylglycinamide <=> Tetrahydrofolate + 5'-Phosphoribosyl-N-formylglycinamide (R04325, EC 2.1.2.2). Catalysed by phosphoribosylglycinamide formyltransferase 1: purN.
* 10-Formyltetrahydrofolate <=> Tetrahydrofolate. 10-Formyltetrahydrofolate + 1-(5'-Phosphoribosyl)-5-amino-4-imidazolecarboxamide <=> Tetrahydrofolate + 1-(5'-Phosphoribosyl)-5-formamido-4-imidazolecarboxamide (R04560, EC 2.1.2.3). Catalysed by phosphoribosylaminoimidazolecarboxamide formyltransferase / IMP cyclohydrolase: purH (CES85_2204).
* Folate => Tetrahydrofolate. Tetrahydrofolate + 2 NAD+ <=> Folate + 2 NADH + 2 H+ (R00937, EC 1.5.1.3). Catalysed by dihydrofolate reductase: CES85_1534.
* Folate => Tetrahydrofolate. Tetrahydrofolate + 2 NADP+ <=> Folate + 2 NADPH + 2 H+ (R00940, EC 1.5.1.3). Catalysed by dihydrofolate reductase: CES85_1534.
* Folate <=> Dihydrofolate. Dihydrofolate + NAD+ <=> Folate + NADH + H+ (R02235, EC 1.5.1.3). Catalysed by dihydrofolate reductase: CES85_1534.
* Folate <=> Dihydrofolate. Dihydrofolate + NADP+ <=> Folate + NADPH + H+ (R02236, EC 1.5.1.3). Catalysed by dihydrofolate reductase: CES85_1534.

Modules complete in this genome
* Tetrahydrofolate biosynthesis, GTP => THF (M00126)
* Betaine biosynthesis, choline => betaine (M00555)
* Glycine cleavage system (M00621)
